Protein lipoylation via endogenous pathway in Pseudorhodoferax soli

Class: Protein modification. Proteins placed by automatic annotation (unreviewed entries).

Sub-pathway: protein N(6)-(lipoyl)lysine from octanoyl-[acyl-carrier-protein]
Step 1 of 2: lipoyl(octanoyl) transferase (EC 2.3.1.181). Genes: lipB (DES41_1021007, A0A368Y328)
  octanoyl-[ACP] + L-lysyl-[protein] = N(6)-octanoyl-L-lysyl-[protein] + holo-[ACP] + H(+) [RHEA:17665]
Step 2 of 2: lipoyl synthase (EC 2.8.1.8). Genes: lipA (DES41_1021008, A0A368Y921)
  [[Fe-S] cluster scaffold protein carrying a second [4Fe-4S](2+) cluster] + N(6)-octanoyl-L-lysyl-[protein] + 2 oxidized [2Fe-2S]-[ferredoxin] + 2 S-adenosyl-L-methionine + 4 H(+) = [[Fe-S] cluster scaffold protein] + N(6)-[(R)-dihydrolipoyl]-L-lysyl-[protein] + 4 Fe(3+) + 2 hydrogen sulfide + 2 5'-deoxyadenosine + 2 L-methionine + 2 reduced [2Fe-2S]-[ferredoxin] [RHEA:16585]
